EMBL GEMs Acidiphilium multivorum AIU301: Transport, Outer Membrane Porin
Organism: Acidiphilium multivorum AIU301
75 reactions and 6 genes.
The model file names no subsystems; reactions are grouped by the subsystem or pathway that their identifiers have in BiGG, VMH, KEGG or MetaCyc, so a group may be only a fragment of its pathway.

- D-Glycerate 2-phosphate [extracellular space] ⇌ D-Glycerate 2-phosphate [periplasm]. D Glycerate 2 phosphate transport via diffusion extracellular to periplasm, encoded by WP_011942071.1.
- 3 Hydroxyphenylacetic acid [extracellular space] ⇌ 3 Hydroxyphenylacetic acid [periplasm]. 3 hydroxyphenylacetic acid transport via diffusion extracellular to periplasm, encoded by WP_011942071.1 or WP_013639608.1.
- 3-Phospho-D-glycerate [extracellular space] ⇌ 3-Phospho-D-glycerate [periplasm]. 3 Phospho D glycerate transport via diffusion extracellular to periplasm, encoded by WP_011942071.1.
- Cis-Aconitate [extracellular space] ⇌ Cis-Aconitate [periplasm]. Cisaconitat transport via diffusion extracellular to periplasm, encoded by WP_011942071.1.
- Acetate [extracellular space] ⇌ Acetate [periplasm]. Acetate transport via diffusion (extracellular to periplasm), encoded by WP_011941328.1 or WP_011941684.1.
- L-Arabinose [extracellular space] ⇌ L-Arabinose [periplasm]. L-arabinose transport via diffusion (extracellular to periplasm), no gene assigned.
- L-Arginine [extracellular space] ⇌ L-Arginine [periplasm]. L-arginine transport via diffusion (extracellular to periplasm), no gene assigned.
- Arsenite [extracellular space] ⇌ Arsenite [periplasm]. Arsenite transport via diffusion (extracellular to periplasm), no gene assigned.
- Butyrate (n-C4:0) [extracellular space] ⇌ Butyrate (n-C4:0) [periplasm]. Butyrate transport via diffusion (extracellular to periplasm), encoded by WP_011941328.1 or WP_011941684.1.
- Calcium [extracellular space] ⇌ Calcium [periplasm]. Calcium (Ca+2) transport via diffusion (extracellular to periplasm) (EC 3.6.3.8), encoded by WP_011941328.1 or WP_011941684.1.
- Cadmium [extracellular space] ⇌ Cadmium [periplasm]. Cadmium (Cd+2) transport via diffusion (extracellular to periplasm), encoded by WP_011941328.1 or WP_011941684.1.
- Cellobiose [extracellular space] ⇌ Cellobiose [periplasm]. Cellobiose transport transport via diffusion extracellular to periplasm, encoded by WP_011942071.1 or WP_013639608.1.
- Cellobiose [periplasm] → Cellobiose [cytosol]. Cellobiose transport via permease, no gene assigned.
- Chloride [extracellular space] ⇌ Chloride [periplasm]. Chloride (Cl-1) transport via diffusion (extracellular to periplasm), encoded by WP_011941328.1 or WP_011941684.1.
- CO2 [extracellular space] ⇌ CO2 [periplasm]. CO2 transport via diffusion (extracellular to periplasm), encoded by WP_011941328.1 or WP_011941684.1.
- Co2+ [extracellular space] ⇌ Co2+ [periplasm]. Cobalt (Co+2) transport via diffusion (extracellular to periplasm), encoded by WP_011941328.1 or WP_011941684.1.
- Cu2+ [extracellular space] ⇌ Cu2+ [periplasm]. Copper (Cu+2) transport via diffusion (extracellular to periplasm), encoded by WP_011941328.1 or WP_011941684.1.
- Cu+ [extracellular space] ⇌ Cu+ [periplasm]. Copper (Cu+1) transport via diffusion (extracellular to periplasm), encoded by WP_011941328.1 or WP_011941684.1.
- D-Alanine [extracellular space] ⇌ D-Alanine [periplasm]. D-Alanine transport via diffusion (extracellular to periplasm), no gene assigned.
- D Arabinose [extracellular space] ⇌ D Arabinose [periplasm]. D-arabinose transport via diffusion (extracellular to periplasm), encoded by WP_011942071.1 or WP_013639608.1.
- Decanoate (n-C10:0) [extracellular space] ⇌ Decanoate (n-C10:0) [periplasm]. Decanoate transport via diffusion (extracellular to periplasm), no gene assigned.
- Deoxyribose [extracellular space] ⇌ Deoxyribose [periplasm]. Deoxyribose transport via diffusion extracellular to periplasm, encoded by WP_011942071.1.
- Ethanol [extracellular space] ⇌ Ethanol [periplasm]. Ethanol transport via diffusion (extracellular to periplasm), encoded by WP_011941328.1 or WP_011941684.1.
- Fe2+ [extracellular space] ⇌ Fe2+ [periplasm]. Iron (II) transport via diffusion (extracellular to periplasm), encoded by WP_011941328.1 or WP_011941684.1.
- Fe3+ [extracellular space] ⇌ Fe3+ [periplasm]. Iron (III) transport via diffusion (extracellular to periplasm), encoded by WP_011941328.1 or WP_011941684.1.
- Formamide [extracellular space] ⇌ Formamide [periplasm]. Formamide transport via diffusion extracellular to periplasm, encoded by WP_011942071.1.
- Formate [extracellular space] ⇌ Formate [periplasm]. Formate transport via diffusion (extracellular to periplasm), encoded by WP_011941328.1 or WP_011941684.1.
- Sn-Glycero-3-phosphocholine [extracellular space] ⇌ Sn-Glycero-3-phosphocholine [periplasm]. Glycero-3-phosphocholine transport via diffusion (extracellular to periplasm), no gene assigned.
- Glycerophosphoglycerol [extracellular space] ⇌ Glycerophosphoglycerol [periplasm]. Glycerophoglycerol transport via diffusion (extracellular to periplasm), no gene assigned.
- Beta D-Galactose [extracellular space] ⇌ Beta D-Galactose [periplasm]. Beta D-galactose transport via diffusion (extracellular to periplasm), no gene assigned.
- L-Galactonate [extracellular space] ⇌ L-Galactonate [periplasm]. L-galactonate transport via diffusion (extracellular to periplasm), no gene assigned.
- D-Galacturonate [extracellular space] ⇌ D-Galacturonate [periplasm]. D-galacturonate transport via diffusion (extracellular to periplasm), encoded by WP_011941328.1 or WP_011941684.1.
- D-Glucose [extracellular space] ⇌ D-Glucose [periplasm]. Glucose transport via diffusion (extracellular to periplasm), encoded by WP_041664728.1.
- D-Glucuronate [extracellular space] ⇌ D-Glucuronate [periplasm]. D-glucuronat transport via diffusion (extracellular to periplasm), encoded by WP_011941328.1 or WP_011941684.1.
- Glycine betaine [extracellular space] ⇌ Glycine betaine [periplasm]. Glycine betaine transport via diffusion (extracellular to periplasm), no gene assigned.
- Glycerol 2-phosphate [extracellular space] ⇌ Glycerol 2-phosphate [periplasm]. Glycerol-2-phosphate transport via diffusion (extracellular to periplasm), no gene assigned.
- Glycerol [extracellular space] ⇌ Glycerol [periplasm]. Glycerol transport via diffusion (extracellular to periplasm), encoded by WP_011941328.1 or WP_011941684.1 or WP_041664728.1.
- H2O [extracellular space] ⇌ H2O [periplasm]. H2O transport via diffusion (extracellular to periplasm), encoded by WP_011941328.1 or WP_011941684.1 or WP_013639236.1 (can also be spontaneous).
- H2 [extracellular space] ⇌ H2 [periplasm]. Hydrogen transport via diffusion (extracellular to periplasm), encoded by WP_011941328.1 or WP_011941684.1.
- H+ [extracellular space] ⇌ H+ [periplasm]. Proton transport via diffusion (extracellular to periplasm), encoded by WP_011941328.1 or WP_011941684.1.
- Hexanoate (n-C6:0) [extracellular space] ⇌ Hexanoate (n-C6:0) [periplasm]. Hexanoate transport via diffusion (extracellular to periplasm), no gene assigned.
- Hypoxanthine [extracellular space] ⇌ Hypoxanthine [periplasm]. Hypoxanthine transport via diffusion (extracellular to periplasm), encoded by WP_011941328.1 or WP_011941684.1.
- Isocitrate [extracellular space] ⇌ Isocitrate [periplasm]. Citrate transport via diffusion extracellular to periplasm, encoded by WP_011942071.1.
- L-Isoleucine [extracellular space] ⇌ L-Isoleucine [periplasm]. L-isoleucine transport via diffusion (extracellular to periplasm), encoded by WP_011941328.1 or WP_011941684.1.
- Potassium [extracellular space] ⇌ Potassium [periplasm]. Potassium transport via diffusion (extracellular to periplasm), encoded by WP_011941328.1 or WP_011941684.1.
- L-Leucine [extracellular space] ⇌ L-Leucine [periplasm]. L-leucine transport via diffusion (extracellular to periplasm), encoded by WP_011941328.1 or WP_011941684.1.
- L-Lysine [extracellular space] ⇌ L-Lysine [periplasm]. L-lysine transport via diffusion (extracellular to periplasm), encoded by WP_011941328.1 or WP_011941684.1.
- Melibiose [extracellular space] ⇌ Melibiose [periplasm]. Melibiose transport via diffusion (extracellular to periplasm), no gene assigned.
- Methanol [extracellular space] ⇌ Methanol [periplasm]. Methanol transport via diffusion (extracellular to periplasm), encoded by WP_011941328.1 or WP_011941684.1.
- Magnesium [extracellular space] ⇌ Magnesium [periplasm]. Magnesium (Mg+2) transport via diffusion (extracellular to periplasm), encoded by WP_011941328.1 or WP_011941684.1.
- Mn2+ [extracellular space] ⇌ Mn2+ [periplasm]. Manganese (Mn+2) transport via diffusion (extracellular to periplasm), encoded by WP_011941328.1 or WP_011941684.1.
- Sodium [extracellular space] ⇌ Sodium [periplasm]. Sodium transport via diffusion (extracellular to periplasm), encoded by WP_011941328.1 or WP_011941684.1.
- Ammonium [extracellular space] ⇌ Ammonium [periplasm]. Ammonia transport via diffusion (extracellular to periplasm), encoded by WP_011941328.1 or WP_011941684.1 (can also be spontaneous).
- Nickel [extracellular space] ⇌ Nickel [periplasm]. Nickel transport via diffusion (extracellular to periplasm), encoded by WP_011941328.1 or WP_011941684.1.
- Nitrite [extracellular space] ⇌ Nitrite [periplasm]. Nitrite transport via diffusion (extracellular to periplasm), encoded by WP_011941328.1 or WP_011941684.1.
- Nitrate [extracellular space] ⇌ Nitrate [periplasm]. Nitrate transport via diffusion (extracellular to periplasm), encoded by WP_011941328.1 or WP_011941684.1.
- Nitric oxide [extracellular space] ⇌ Nitric oxide [periplasm]. Nitric oxide transport via diffusion (extracellular to periplasm), no gene assigned.
- Oxaloacetate [extracellular space] ⇌ Oxaloacetate [periplasm]. Oxaloacetate transport via diffusion extracellular to periplasm (EC 5.3.2.2), encoded by WP_011942071.1.
- Octanoate (n-C8:0) [extracellular space] ⇌ Octanoate (n-C8:0) [periplasm]. Octanoate transport via diffusion (extracellular to periplasm), no gene assigned.
- L-Phenylalanine [extracellular space] ⇌ L-Phenylalanine [periplasm]. L-phenylalanine transport via diffusion (extracellular to periplasm), no gene assigned.
- Phosphate [extracellular space] ⇌ Phosphate [periplasm]. Phosphate transport via diffusion (extracellular to periplasm), encoded by WP_011941328.1 or WP_011941684.1.
- Propionate (n-C3:0) [extracellular space] ⇌ Propionate (n-C3:0) [periplasm]. Propionate transport via diffusion, encoded by WP_011941328.1 or WP_011941684.1.
- L-Prolinylglycine [extracellular space] ⇌ L-Prolinylglycine [periplasm]. L-Prolinylglycine transport via diffusion (extracellular to periplasm), no gene assigned.
- Pyruvate [extracellular space] ⇌ Pyruvate [periplasm]. Pyruvate transport via diffusion (extracellular to periplasm), encoded by WP_011941328.1 or WP_011941684.1.
- Raffinose [extracellular space] ⇌ Raffinose [periplasm]. Raffinose transport transport via diffusion extracellular to periplasm, encoded by WP_011942071.1 or WP_013639608.1.
- D-Ribose [extracellular space] ⇌ D-Ribose [periplasm]. Ribose transport via diffusion (extracellular to periplasm), no gene assigned.
- Shikimate [extracellular space] ⇌ Shikimate [periplasm]. Shikimate transport via diffusion (extracellular to periplasm), no gene assigned.
- Sulfate [extracellular space] ⇌ Sulfate [periplasm]. Sulfate transport via diffusion (extracellular to periplasm), encoded by WP_011941328.1 or WP_011941684.1.
- D-tartrate [extracellular space] ⇌ D-tartrate [periplasm]. D-tartrate transport via diffusion (extracellular to periplasm), no gene assigned.
- Taurine [extracellular space] ⇌ Taurine [periplasm]. Taurine transport via diffusion (extracellular to periplasm), encoded by WP_011941328.1 or WP_011941684.1.
- Tetrathionate [extracellular space] ⇌ Tetrathionate [periplasm]. Tetrathionate transport via diffusion extracellular to periplasm, encoded by WP_011942071.1.
- Thiosulfate [extracellular space] ⇌ Thiosulfate [periplasm]. Thiosulfate transport via diffusion (extracellular to periplasm), encoded by WP_011941328.1 or WP_011941684.1.
- L-Valine [extracellular space] ⇌ L-Valine [periplasm]. L-valine transport via diffusion (extracellular to periplasm), encoded by WP_011941328.1 or WP_011941684.1.
- D-Xylose [extracellular space] ⇌ D-Xylose [periplasm]. D-xylose transport via diffusion (extracellular to periplasm), no gene assigned.
- Zinc [extracellular space] ⇌ Zinc [periplasm]. Zinc (Zn+2) transport via diffusion (extracellular to periplasm), encoded by WP_011941328.1 or WP_011941684.1.